Organism: Aspergillus sclerotialis. Proteins placed by automatic annotation (unreviewed entries).

Other members. Genes: PHISCL_05116 (A0A3A2ZJ17)

Pathway: 7,8-dihydroneopterin triphosphate biosynthesis (cofactor biosynthesis) in Aspergillus sclerotialis.
